L-tyrosine biosynthesis in Plesiomonas shigelloides 302-73

Class: Amino-acid biosynthesis. Proteins placed by automatic annotation (unreviewed entries).

Sub-pathway: (4-hydroxyphenyl)pyruvate from prephenate (NAD(+) route)
Step 1 of 1: prephenate dehydrogenase (EC 1.3.1.12); chorismate mutase (EC 5.4.99.5). Genes: tyrA (PLESHI_13636, R8AMW4)
  prephenate + NAD(+) = 3-(4-hydroxyphenyl)pyruvate + CO2 + NADH [RHEA:13869]
  chorismate = prephenate [RHEA:13897]
